Coenzyme metabolism > tetrapyrrol biosynthesis > protoporphyrin IX formation > uroporphyrinogen III decarboxylase
Oryza sativa ssp. indica, MapMan bin assignment (PLAZA 5.0)

Identifier: 7.12.4.1
Parent bin: Coenzyme metabolism > tetrapyrrol biosynthesis > protoporphyrin IX formation

Genes assigned to this bin (3):
- OsR498G0101565600.01
- OsR498G0305903300.01
- OsR498G0305912400.01
